A KEGG organism pathway
Organism: Vagococcus lutrae (Prokaryotes > Bacteria > Bacilli > Vagococcus)
Derived from the reference map by orthology, which does not show that the pathway is active here.
Only part of this genome's gene assignments is listed here.

[Genes]
rpoB (M2919_02735): DNA-directed RNA polymerase subunit beta [K03043; EC 2.7.7.6]
rpoC (M2919_02730): DNA-directed RNA polymerase subunit beta' [K03046; EC 2.7.7.6]
rpoE (M2919_00420): DNA-directed RNA polymerase subunit delta [K03048]
rpoZ (M2919_03710): DNA-directed RNA polymerase subunit omega [K03060; EC 2.7.7.6]

Name of this pathway: RNA polymerase - Vagococcus lutrae
KEGG pathway vlu03020
Class: Genetic Information Processing > Transcription
